One subsystem of 2490633.3 (emmamglass/ProbioticsAndWomensHealth), a genome-scale metabolic model of Streptococcus periodonticum: 11 reactions and 15 genes.
The model file names no subsystems; reactions are grouped by the subsystem or pathway that their identifiers have in BiGG, VMH, KEGG or MetaCyc, so a group may be only a fragment of its pathway.
Gene identifiers with a prefix, such as lec:LGMK_02530, appear to be sequence matches in KEGG and can belong to other species.

1. ASNN, EC 3.5.1.1, 3.5.1.38
   L-Asparagine + H2O => L-Aspartate + NH3  (cytosol)
   Genes: lec:LGMK_02530 or spei:EHW89_07200

2. ARGSS, EC 6.3.4.5
   ATP + L-Aspartate + Citrulline => L-Argininosuccinate + PPi + AMP + 2 H+  (cytosol)
   Genes: spei:EHW89_07545

3. 2-(Nomega-L-arginino)succinate arginine-lyase (fumarate-forming), EC 4.3.2.1
   L-Argininosuccinate <=> L-Arginine + Fumarate  (cytosol)
   Genes: spei:EHW89_07540

4. L-Asparagine:2-oxo-acid aminotransferase, EC 2.6.1.14
   2-Oxo acid + L-Asparagine <=> 2-Oxosuccinamate + L-Amino acid  (cytosol)
   Genes: spei:EHW89_04795

5. L-Alanine:NAD+ oxidoreductase (deaminating), EC 1.4.1.1
   H2O + NAD + L-Alanine <=> NADH + NH3 + Pyruvate + H+  (cytosol)
   Genes: spei:EHW89_03930

6. ALT, EC 2.6.1.2
   2-Oxoglutarate + L-Alanine <=> Pyruvate + L-Glutamate  (cytosol)
   Genes: spei:EHW89_07185

7. Glutamate-Ammonia Ligase, EC 6.3.1.2
   ATP + L-Glutamate + NH3 => ADP + L-Glutamine + Phosphate + H+  (cytosol)
   Genes: spei:EHW89_01025

8. Glucosamine--Fructose-6-Phosphate Aminotransferase (Isomerizing), EC 2.6.1.16
   L-Glutamine + D-fructose-6-phosphate <=> D-Glucosamine phosphate + L-Glutamate  (cytosol)
   Genes: spei:EHW89_01080 or lfb:C1X05_09295

9. GOGAT, EC 1.4.1.13
   NADP + 2 L-Glutamate <=> NADPH + 2-Oxoglutarate + L-Glutamine + H+  (cytosol)
   Genes: str:Sterm_0793

10. Glutamate Dehydrogenase 2, EC 1.4.1.3, 1.4.1.4
   H2O + NADP + L-Glutamate <=> NADPH + NH3 + 2-Oxoglutarate + H+  (cytosol)
   Genes: str:Sterm_0793 or spei:EHW89_07925

11. GLUN, EC 3.5.1.2, 3.5.1.38, 6.3.5.4
   H2O + L-Glutamine => NH3 + L-Glutamate  (cytosol)
   Genes: haxi:HAALTHF_04080n or spei:EHW89_03835 or spei:EHW89_03840

Subsystem: Alanine, aspartate and glutamate metabolism